Tetrahydrofolate interconversion in Kaistia hirudinis

Class: One-carbon metabolism. Proteins placed by automatic annotation (unreviewed entries).

Member: glycine hydroxymethyltransferase (EC 2.1.2.1); D-alanine 2-hydroxymethyltransferase (EC 2.1.2.7). Genes: glyA (GGR25_000648, A0A840AH00)
  (6R)-5,10-methylene-5,6,7,8-tetrahydrofolate + glycine + H2O = (6S)-5,6,7,8-tetrahydrofolate + L-serine [RHEA:15481]
  (6R)-5,10-methylene-5,6,7,8-tetrahydrofolate + D-alanine + H2O = 2-methylserine + (6S)-5,6,7,8-tetrahydrofolate [RHEA:10064]
Member: methylenetetrahydrofolate reductase (NADH) (EC 1.5.1.54); methylenetetrahydrofolate reductase [NAD(P)H] (EC 1.5.1.20). Genes: GGR25_004016 (A0A840ATF6)
  (6S)-5-methyl-5,6,7,8-tetrahydrofolate + NAD(+) = (6R)-5,10-methylene-5,6,7,8-tetrahydrofolate + NADH + H(+) [RHEA:19821]
Member: methenyltetrahydrofolate cyclohydrolase (EC 3.5.4.9); methylenetetrahydrofolate dehydrogenase (NADP(+)) (EC 1.5.1.5). Genes: folD (GGR25_003762, A0A840AU31)
  (6R)-5,10-methenyltetrahydrofolate + H2O = (6R)-10-formyltetrahydrofolate + H(+) [RHEA:23700]
  (6R)-5,10-methylene-5,6,7,8-tetrahydrofolate + NADP(+) = (6R)-5,10-methenyltetrahydrofolate + NADPH [RHEA:22812]
